Ligand: Pag.A04G000554.1.v3.1
Organism: Populus alba x Populus glandulosa

Receptors in cell-cell communication lists:
1. Pag.A01G000284.1.v3.1: listed by PlantPhoneDB; from orthologs
2. Pag.B01G000172.1.v3.1: listed by PlantPhoneDB; from orthologs